Flagellar assembly - Nonlabens dokdonensis
KEGG pathway ndo02040
Organism: Nonlabens dokdonensis (Prokaryotes > Bacteria > Bacteroidota > Nonlabens)
Genes are placed on KEGG's reference pathway by orthology. The organism may not use every step.
Class: Cellular Processes > Cell motility

Genes
- DDD_3507: chemotaxis motB protein, OmpA family [K02557]
- rpoD (DDD_3187): DNA-directed RNA polymerase major sigma-43 factor (Sigma-A) [K03086]
- rpoN (DDD_1016): RNA polymerase, sigma-54 factor [K03092]
